Oxidative phosphorylation in Tetrahymena glochidiophila

Class: Energy metabolism. Proteins placed by automatic annotation (unreviewed entries).

Member: cytochrome-c oxidase (EC 7.1.1.9). Genes: cox1 (A0A068AZ90)
  4 Fe(II)-[cytochrome c] + O2 + 8 H(+)(in) = 4 Fe(III)-[cytochrome c] + 2 H2O + 4 H(+)(out) [RHEA:11436]
